Thalassobaculum sp. OXR-137

Carbohydrate-active enzymes of this genome, by CAZy family (locus or protein name [GenBank protein]).
Taxonomy ID: 3100173
Lineage: cellular organisms; Bacteria; Pseudomonadati; Pseudomonadota; Alphaproteobacteria; Rhodospirillales; Thalassobaculaceae; Thalassobaculum; unclassified Thalassobaculum
Glycoside Hydrolases (GH) in 18 proteins; GlycosylTransferases (GT) in 49 proteins; Polysaccharide Lyases (PL) in 2 proteins; Carbohydrate Esterases (CE) in 6 proteins; Carbohydrate-Binding Modules (CBM) in 4 proteins

GH3 (1): T8K17_17210 (NagZ) [WPZ32974.1]
GH13 (2): T8K17_00120 [WPZ34552.1]; T8K17_00125 [WPZ34553.1]
GH23 (4): T8K17_13190 [WPZ32196.1]; T8K17_04740 [WPZ35453.1]; T8K17_17475 [WPZ33025.1]; T8K17_06835 [WPZ35847.1]
GH73 (1): T8K17_05435 [WPZ35585.1]
GH77 (1): T8K17_24050 (MalQ) [WPZ34291.1]
GH102 (1): T8K17_04915 [WPZ35487.1]
GH103 (1): T8K17_18105 [WPZ33144.1]
GH166 (1): T8K17_19885 (fragment) [WPZ33483.1]
GH186 (3): T8K17_15385 [WPZ32622.1]; T8K17_24930 [WPZ34461.1]; T8K17_24940 [WPZ34463.1]
GHnc (1): T8K17_13715 [WPZ32299.1]
GT1 (4): T8K17_05690 [WPZ35632.1]; T8K17_04530 [WPZ35413.1]; T8K17_04550 [WPZ35417.1]; T8K17_02440 (fragment) [WPZ35009.1]
GT2 (8): T8K17_15375 (MdoH) [WPZ32620.1]; T8K17_13820 [WPZ32317.1]; T8K17_03785 [WPZ35268.1]; T8K17_24935 (MdoH) [WPZ34462.1]; T8K17_09510 [WPZ36373.1]; T8K17_16165 (MdoH) [WPZ32775.1]; T8K17_13955 [WPZ32344.1]; T8K17_09575 [WPZ36385.1]
GT2+GT2 (2): T8K17_12425 [WPZ36933.1]; T8K17_09505 [WPZ36372.1]
GT4 (15): T8K17_08515 [WPZ36177.1]; T8K17_25515 [WPZ37244.1]; T8K17_20725 [WPZ33648.1]; T8K17_21440 (fragment) [WPZ33791.1]; T8K17_25470 [WPZ37235.1]; T8K17_06295 [WPZ35749.1]; T8K17_09570 [WPZ36384.1]; T8K17_04540 (fragment) [WPZ35415.1]; T8K17_25520 [WPZ37245.1]; T8K17_04535 [WPZ35414.1]; T8K17_25510 [WPZ37243.1]; T8K17_05545 [WPZ37043.1]; T8K17_25495 [WPZ37240.1]; T8K17_19920 (PelF) [WPZ33490.1]; T8K17_06500 (fragment) [WPZ35788.1]
GT5 (1): T8K17_19985 (GlgA) [WPZ33503.1]
GT9 (5): T8K17_06290 [WPZ35748.1]; T8K17_15470 [WPZ32639.1]; T8K17_21745 (fragment) [WPZ33849.1]; T8K17_25440 [WPZ37229.1]; T8K17_21740 (fragment) [WPZ33848.1]
GT19 (1): T8K17_16600 (LpxB) [WPZ32855.1]
GT20 (1): T8K17_12400 (GgpS) [WPZ36928.1]
GT28 (2): T8K17_06475 [WPZ35784.1]; T8K17_13000 (MurG) [WPZ32159.1]
GT30 (1): T8K17_06445 [WPZ35779.1]
GT35 (1): T8K17_24045 [WPZ34290.1]
GT41 (2): T8K17_00790 [WPZ34683.1]; T8K17_07780 [WPZ36032.1]
GT51 (3): T8K17_24205 [WPZ34322.1]; T8K17_03945 [WPZ35298.1]; T8K17_22615 (MtgA) [WPZ34020.1]
GT119 (2): T8K17_00550 (RodA) [WPZ34637.1]; T8K17_13005 [WPZ32160.1]
GTnc (1): T8K17_02040 (PseG) [WPZ34932.1]
PL5 (1): T8K17_13935 [WPZ32340.1]
PL14 (1): T8K17_13940 [WPZ32341.1]
CE4 (4): T8K17_20985 [WPZ33700.1]; T8K17_17860 (PuuE) [WPZ33097.1]; T8K17_24900 [WPZ34456.1]; T8K17_07830 (PuuE) [WPZ36042.1]
CE11 (1): T8K17_12965 (LpxC) (fragment) [WPZ32152.1]
CE21 (1): T8K17_19890 [WPZ33484.1]
CBM48+GH13 (2): T8K17_24055 (GlgX) [WPZ34292.1]; T8K17_24040 (GlgB) [WPZ34289.1]
CBM50 (1): T8K17_19695 [WPZ33445.1]
CBM50+CBM50 (1): T8K17_17265 [WPZ32984.1]